Axon guidance - Zalophus californianus (California sea lion)
KEGG pathway zca04360
Organism: Zalophus californianus (California sea lion) (Eukaryotes > Animals > Mammals > Carnivora)
Genes are placed on KEGG's reference pathway by orthology. The organism may not use every step.
Class: Organismal Systems > Development and regeneration

Interactions and regulation (reference wiring, genes placed by orthology)
- NTNG1 binds LRRC4C.
- NTN1 activates DCC and the complex of DCC + UNC5B group (UNC5B, UNC5C, UNC5D, UNC5A).
- DCC activates PLCG1/PLCG2.
- DCC activates PTK2 by phosphorylation.
- DCC binds NCK1.
- NCK1 binds PAK1 group (PAK1, PAK2, PAK3, PAK4, PAK5, PAK6).
- PTK2 activates FYN and SRC.
- SRC activates RAC1 group (RAC1, RAC2, RAC3, 113919987 [RAC1]) and CDC42 group (CDC42, 113908643 [CDC42], 113920047 [CDC42], 113931995 [CDC42], 113934992 [CDC42], 113936173 [CDC42], 113936412 [CDC42], 118356749 [CDC42]).
- CDC42 group activates PAK1 group and ABLIM1/ABLIM2/ABLIM3.
- RAC1 group activates PAK1 group and ABLIM1/ABLIM2/ABLIM3.
- FYN activates RAC1 group and CDC42 group.
- FYN inhibits RHOA/113930801 [RHOA].
- RHOA/113930801 [RHOA] activates ROCK1/ROCK2.
- PLCG1/PLCG2 indirectly activates Calcium cation.
- Calcium cation activates PPP3CB group (PPP3CB, PPP3CC, PPP3CA, PPP3R2, PPP3R1).
- PPP3CB group activates NFATC2/NFATC3/NFATC4 by dephosphorylation.
- NTNG2 binds LRRC4.
- RGMA activates NEO1.
- RGMA inhibits LRIG2.
- NEO1 activates PTK2.
- NEO1 binds ARHGEF12.
- PTK2 indirectly activates RHOA/113930801 [RHOA].
- ROCK1/ROCK2 activates MYL5 group (MYL5, MYL9, 113912551 [MYL12], 113912552 [MYL12], 113938624 [MYL12], 113939338 [MYL12], 118356626 [MYL12], 118356629 [MYL12]) by phosphorylation.
- LRIG2 binds NEO1.
- PTK2 activates DCC and UNC5B group by phosphorylation.
- UNC5B group binds PTPN11/113934090 [PTPN11].
- SRC activates DCC and UNC5B group by phosphorylation.
- EFNA2 group (EFNA2, EFNA5, EFNA4, EFNA3, EFNA1) activates RASA1, FYN and EPHA1 group (EPHA1, EPHA2, EPHA3, EPHA4, EPHA5, EPHA6, EPHA7, EPHA8).
- EPHA1 group activates ABL1, RASA1 and NGEF.
- NGEF activates RHOA/113930801 [RHOA].
- NGEF inhibits RAC1 group and CDC42 group.
- RASA1 inhibits HRAS/KRAS/NRAS.
- HRAS/KRAS/NRAS indirectly activates MAPK1/MAPK3.
- ABL1 activates ENAH.
- EFNB3/EFNB2/EFNB1 activates NCK2 and EPHB1 group (EPHB1, EPHB2, EPHB3, EPHB4, EPHB6).
- EFNB3/EFNB2/EFNB1 binds RGS3.
- RGS3 inhibits GNAI1/GNAI2/GNAI3.
- NCK2 activates PTK2.
- EPHB1 group activates ABL1, RASA1 and NGEF.
- CXCL12 activates CXCR4.
- CXCR4 activates GNAI1/GNAI2/GNAI3.
- SLIT1 activates ROBO2 and ROBO1.
- ROBO1 activates SRGAP3/SRGAP1/SRGAP2 and the complex of NCK2 + PAK1 group.
- The complex of NCK2 + PAK1 group activates RAC1 group.
- SRGAP3/SRGAP1/SRGAP2 inhibits CDC42 group.
- ROBO2 activates SRGAP3/SRGAP1/SRGAP2 and the complex of NCK2 + PAK1 group.
- SLIT2 activates ROBO2 and ROBO1.
- ROBO3 inhibits ROBO1.
- ABL1 activates ENAH, ROBO2 and ROBO1 by phosphorylation.
- PAK1 group binds NCK2.
- SEMA3D group (SEMA3D, SEMA3C, SEMA3E, SEMA3A, SEMA3F, SEMA3B, SEMA3G) activates NRP1.
- L1CAM activates NRP1.
- FES activates PLXNA4/PLXNA1/PLXNA3 and DPYSL2 by phosphorylation.
- PLXNA4/PLXNA1/PLXNA3 activates RAC1 group.
- PLXNA4/PLXNA1/PLXNA3 binds RND1/113934661 [RND1] and NRP1.
- PAK1 group activates LIMK1/LIMK2 by phosphorylation.
- LIMK1/LIMK2 inhibits CFL1/113932678 [CFL] by phosphorylation.
- RND1/113934661 [RND1] inhibits RHOA/113930801 [RHOA].
- FYN activates PLXNA4/PLXNA1/PLXNA3 and CDK5 by phosphorylation.
- CDK5 activates DPYSL2 by phosphorylation.
- RHOD inhibits RND1/113934661 [RND1].
- RHOD binds PLXNA4/PLXNA1/PLXNA3.
- GSK3B activates DPYSL2 by phosphorylation.
- SEMA4B group (SEMA4B, SEMA4G, SEMA4A, SEMA4D, SEMA4F, SEMA4C) activates PLXNB1/PLXNB2/PLXNB3.
- PLXNB1/PLXNB2/PLXNB3 inhibits RAC1 group and RRAS.
- PLXNB1/PLXNB2/PLXNB3 binds MET, RND1/113934661 [RND1] and ARHGEF12.
- RRAS activates RHOA/113930801 [RHOA].
- RHOA/113930801 [RHOA] indirectly activates RAF1.
- ARHGEF12 activates RHOA/113930801 [RHOA].
- RND1/113934661 [RND1] activates RHOA/113930801 [RHOA].
- 113910478 [SEMA7] activates PLXNC1 and ITGB1.
- ITGB1 indirectly activates PTK2.
- PTK2 indirectly activates MAPK1/MAPK3.
- SHH activates PTCH1 and BOC.
- PTCH1 activates SMO.
- SMO activates PRKCA.
- SMO indirectly activates Calcium cation.
- Calcium cation activates PRKCA.
- PRKCA activates ILK/113927937 [ILK] by phosphorylation.
- BOC activates SMO.
- SMO indirectly activates FYN/SRC by phosphorylation.
- WNT5A/WNT5B activates FZD3 and RYK.
- RYK indirectly activates Calcium cation.
- Calcium cation activates CAMK2B group (CAMK2B, CAMK2G, CAMK2D, CAMK2A).
- FZD3 indirectly activates Calcium cation.
- WNT4 activates FZD3.
- FZD3 indirectly activates PIK3CB group (PIK3CB, PIK3CA, PIK3CD, PIK3R3, PIK3R2, PIK3R1).
- PIK3CB group indirectly activates PDPK1.
- PDPK1 indirectly activates the complex of PRKCZ + PARD6G/PARD6A/PARD6B + PARD3.
- The complex of PRKCZ + PARD6G/PARD6A/PARD6B + PARD3 inhibits GSK3B by phosphorylation.
- The complex of BMP7 + GDF7 activates the complex of BMPR1B + BMPR2.
- The complex of BMPR1B + BMPR2 activates LIMK1.
- LIMK1 inhibits CFL1/113932678 [CFL] by phosphorylation.
- TRPC1 group (TRPC1, TRPC3, TRPC4, TRPC5, TRPC6) activates BMPR2.
- PPP3CB group activates SSH1/SSH3/SSH2.
- SSH1/SSH3/SSH2 activates CFL1/113932678 [CFL] by dephosphorylation.
- PARD3 binds the complex of PRKCZ + PARD6G/PARD6A/PARD6B.

Genes
- WNT4 (113916433): protein Wnt-4 isoform X1 [K00408]
- WNT5A (113918500): protein Wnt-5a isoform X1 [K00444]
- WNT5B (113922486): protein Wnt-5b isoform X1 [K00444]
- PIK3CB (113917022): phosphatidylinositol 4,5-bisphosphate 3-kinase catalytic subunit beta isoform isoform X1 [K00922; EC 2.7.1.153]
- PIK3CA (113918898): phosphatidylinositol 4,5-bisphosphate 3-kinase catalytic subunit alpha isoform [K00922; EC 2.7.1.153]
- PIK3CD (113924761): phosphatidylinositol 4,5-bisphosphate 3-kinase catalytic subunit delta isoform isoform X1 [K00922; EC 2.7.1.153]
- PLCG1 (113938304): LOW QUALITY PROTEIN: 1-phosphatidylinositol 4,5-bisphosphate phosphodiesterase gamma-1 [K01116; EC 3.1.4.11]
- CDK5 (113911329): cyclin-dependent-like kinase 5 [K02090; EC 2.7.11.22]
- FZD3 (113925060): frizzled-3 [K02329]
- PIK3R3 (113911688): phosphatidylinositol 3-kinase regulatory subunit gamma isoform X1 [K02649]
- PIK3R2 (113917179): phosphatidylinositol 3-kinase regulatory subunit beta [K02649]
- PIK3R1 (113928897): phosphatidylinositol 3-kinase regulatory subunit alpha isoform X1 [K02649]
- PRKCA (113939477): protein kinase C alpha type isoform X1 [K02677; EC 2.7.11.13]
- HRAS (113914876): GTPase HRas isoform X1 [K02833]
- GSK3B (113918509): glycogen synthase kinase-3 beta isoform X1 [K03083; EC 2.7.11.26]
- CXCR4 (113919282): C-X-C chemokine receptor type 4 isoform X1 [K04189]
- PARD3 (113921708): partitioning defective 3 homolog isoform X2 [K04237]
- PPP3CB (113919467): serine/threonine-protein phosphatase 2B catalytic subunit beta isoform isoform X1 [K04348; EC 3.1.3.16]
- PPP3CC (113924138): serine/threonine-protein phosphatase 2B catalytic subunit gamma isoform isoform X1 [K04348; EC 3.1.3.16]
- PPP3CA (113924414): serine/threonine-protein phosphatase 2B catalytic subunit alpha isoform isoform X1 [K04348; EC 3.1.3.16]
- RASA1 (113929419): ras GTPase-activating protein 1 [K04352]
- RAF1 (113916244): RAF proto-oncogene serine/threonine-protein kinase isoform X1 [K04366; EC 2.7.11.1]
- MAPK1 (113912320): mitogen-activated protein kinase 1 [K04371; EC 2.7.11.24]
- MAPK3 (113933258): mitogen-activated protein kinase 3 [K04371; EC 2.7.11.24]
- 113919987: Ras-related C3 botulinum toxin substrate 1 [K04392]
- RAC1 (113932378): ras-related C3 botulinum toxin substrate 1 [K04392]
- 113908643: cell division control protein 42 [K04393]
- 113920047: cell division control protein 42 [K04393]
- CDC42 (113929757): cell division control protein 42 homolog isoform X1 [K04393]
- 113931995: cell division control protein 42 [K04393]
- 113934992: cell division control protein 42 [K04393]
- 113936173: cell division control protein 42 [K04393]
- 113936412: cell division control protein 42 [K04393]
- 118356749: cell division control protein 42 [K04393]
- PAK1 (113914974): serine/threonine-protein kinase PAK 1 isoform X1 [K04409; EC 2.7.11.1]
- PAK2 (113918834): serine/threonine-protein kinase PAK 2 isoform X1 [K04410; EC 2.7.11.1]
- RHOA (113916294): transforming protein RhoA [K04513]
- 113930801: Ras homolog gene family, member A [K04513]
- ROCK1 (113912439): rho-associated protein kinase 1 isoform X1 [K04514; EC 2.7.11.39]
- CAMK2B (113911484): calcium/calmodulin-dependent protein kinase type II subunit beta isoform X1 [K04515; EC 2.7.11.17]
- CAMK2G (113921368): calcium/calmodulin-dependent protein kinase type II subunit gamma isoform X1 [K04515; EC 2.7.11.17]
- CAMK2D (113925843): calcium/calmodulin-dependent protein kinase type II subunit delta isoform X1 [K04515; EC 2.7.11.17]
- CAMK2A (113929050): calcium/calmodulin-dependent protein kinase type II subunit alpha isoform X1 [K04515; EC 2.7.11.17]
- GNAI1 (113911420): guanine nucleotide-binding protein G(i) subunit alpha-1 [K04630]
- GNAI2 (113917448): guanine nucleotide-binding protein G(i) subunit alpha-2 [K04630]
- GNAI3 (113930637): guanine nucleotide-binding protein G(i) subunit alpha [K04630]
- BMPR2 (113920971): bone morphogenetic protein receptor type-2 isoform X1 [K04671; EC 2.7.11.30]
- TRPC1 (113916933): short transient receptor potential channel 1 isoform X1 [K04964]
- TRPC3 (113924237): transient receptor potential cation channel subfamily C member 3 [K04966]
- TRPC4 (113919669): transient receptor potential cation channel subfamily C member 4 [K04967]
- TRPC5 (113931514): transient receptor potential cation channel subfamily C member 5 [K04968]
- TRPC6 (113914443): transient receptor potential cation channel subfamily C member 6 [K04969]
- MET (113911366): hepatocyte growth factor receptor isoform X1 [K05099; EC 2.7.10.1]
- EPHA1 (113911340): ephrin type-A receptor 1 isoform X1 [K05102; EC 2.7.10.1]
- EPHA2 (113937297): ephrin type-A receptor 2 isoform X1 [K05103; EC 2.7.10.1]
- EPHA3 (113918748): ephrin type-A receptor 3 isoform X1 [K05104; EC 2.7.10.1]
- EPHA4 (113919894): ephrin type-A receptor 4 isoform X1 [K05105; EC 2.7.10.1]
- EPHA5 (113924827): ephrin type-A receptor 5 isoform X1 [K05106; EC 2.7.10.1]
- EPHA6 (113918042): ephrin type-A receptor 6 isoform X1 [K05107; EC 2.7.10.1]
- EPHA7 (113927341): ephrin type-A receptor 7 isoform X1 [K05108; EC 2.7.10.1]
- EPHA8 (113916555): ephrin type-A receptor 8 isoform X1 [K05109; EC 2.7.10.1]
- EPHB1 (113918483): ephrin type-B receptor 1 [K05110; EC 2.7.10.1]
- EPHB2 (113915454): ephrin type-B receptor 2 isoform X1 [K05111; EC 2.7.10.1]
- EPHB3 (113918858): ephrin type-B receptor 3 isoform X1 [K05112; EC 2.7.10.1]
- EPHB4 (113933345): ephrin type-B receptor 4 isoform X1 [K05113; EC 2.7.10.1]
- EPHB6 (113912010): ephrin type-B receptor 6 isoform X1 [K05114; EC 2.7.10.1]
- RYK (113916444): tyrosine-protein kinase RYK isoform X1 [K05128; EC 2.7.10.1]
- EFNA2 (113916135): LOW QUALITY PROTEIN: ephrin-A2 [K05462]
- EFNA5 (113929338): ephrin-A5 isoform X1 [K05462]
- EFNA4 (113932130): ephrin-A4 [K05462]
- EFNA3 (113933249): ephrin-A3 isoform X1 [K05462]
- EFNA1 (113933251): ephrin-A1 [K05462]
- EFNB3 (113908313): ephrin-B [K05463]
- EFNB2 (113919947): ephrin-B [K05463]
- EFNB1 (113931370): ephrin-B [K05463]
- FYN (113927359): tyrosine-protein kinase Fyn isoform X1 [K05703; EC 2.7.10.2]
- SRC (113937725): proto-oncogene tyrosine-protein kinase Src isoform X2 [K05704; EC 2.7.10.2]
- ITGB1 (113921510): integrin beta-1 isoform X1 [K05719]
- PTK2 (113910123): focal adhesion kinase 1 isoform X1 [K05725; EC 2.7.10.2]
- PAK3 (113930740): serine/threonine-protein kinase PAK 3 isoform X1 [K05733; EC 2.7.11.1]
- PAK4 (113936684): serine/threonine-protein kinase PAK 4 isoform X1 [K05734; EC 2.7.11.1]
- PAK6 (113909995): serine/threonine-protein kinase PAK 6 [K05735; EC 2.7.11.1]
- PAK5 (113938315): serine/threonine-protein kinase PAK 5 [K05736; EC 2.7.11.1]
- LIMK1 (113933133): LIM domain kinase 1 isoform X1 [K05743; EC 2.7.11.1]
- LIMK2 (113912331): LIM domain kinase 2 isoform X1 [K05744; EC 2.7.11.1]
- ENAH (113932383): enabled [K05746]
- CFL1 (113913793): cofilin-1 isoform X1 [K05765]
- 113932678: cofilin-1-like [K05765]
- SSH1 (113912445): protein phosphatase Slingshot homolog 1 isoform X1 [K05766; EC 3.1.3.16, 3.1.3.48]
- SSH3 (113913841): protein phosphatase Slingshot homolog 3 isoform X1 [K05766; EC 3.1.3.16, 3.1.3.48]
- SSH2 (113939041): protein phosphatase Slingshot homolog 2 isoform X1 [K05766; EC 3.1.3.16, 3.1.3.48]
- PLCG2 (113936075): 1-phosphatidylinositol 4,5-bisphosphate phosphodiesterase gamma-2 [K05859; EC 3.1.4.11]
- PARD6G (113926169): partitioning defective 6 homolog gamma [K06093]
- PARD6A (113935694): partitioning defective 6 homolog alpha isoform X1 [K06093]
- PARD6B (113938288): partitioning defective 6 homolog beta [K06093]
- PTCH1 (113934486): protein patched homolog 1 isoform X1 [K06225]
- SMO (113911818): smoothened homolog isoform X1 [K06226]
- PPP3R2 (113934908): calcineurin subunit B type 2 [K06268]
- PPP3R1 (113937385): calcineurin subunit B type 1 [K06268]
- ILK (113915229): integrin-linked protein kinase isoform X1 [K06272; EC 2.7.11.1]
- 113927937: LOW QUALITY PROTEIN: integrin-linked protein kinase-like [K06272; EC 2.7.11.1]
- PDPK1 (113933750): 3-phosphoinositide-dependent protein kinase 1 [K06276; EC 2.7.11.1]
- SEMA4B (113908788): semaphorin 4 [K06521]
- SEMA4G (113923380): semaphorin 4 [K06521]
- SEMA4A (113932172): semaphorin 4 [K06521]
- SEMA4D (113934056): semaphorin 4 [K06521]
- SEMA4F (113936937): semaphorin 4 [K06521]
- SEMA4C (113937964): semaphorin 4 [K06521]
- 113910478: semaphorin 7 [K06529]
- L1CAM (113931449): L1 cell adhesion molecule [K06550]
- PLXNC1 (113922412): plexin C [K06572]
- ABL1 (113934229): tyrosine-protein kinase ABL1 isoform X1 [K06619; EC 2.7.10.2]
- NRP1 (113922992): neuropilin 1 [K06724]
- ROBO1 (113917414): roundabout, axon guidance receptor 1 [K06753]
- ROBO2 (113917662): roundabout, axon guidance receptor 2 [K06754]
- ROBO3 (113915466): roundabout, axon guidance receptor 3 [K06755]
- DCC (113913319): deleted in colorectal carcinoma [K06765]
- NEO1 (113909039): neogenin [K06766]
- PLXNA4 (113911202): plexin A [K06820]
- PLXNA1 (113916980): plexin A [K06820]
- PLXNA3 (113930593): plexin A [K06820]
- PLXNB1 (113917072): plexin B [K06821]
- PLXNB2 (113921763): plexin B [K06821]
- PLXNB3 (113930565): plexin B [K06821]
- SLIT1 (113920291): slit 1 [K06838]
- SLIT2 (113925116): slit 2 [K06839]
- SEMA3D (113911463): semaphorin 3 [K06840]
- SEMA3C (113911687): semaphorin 3 [K06840]
- SEMA3E (113911769): semaphorin 3 [K06840]
- SEMA3A (113911868): semaphorin 3 [K06840]
- SEMA3F (113916222): semaphorin 3 [K06840]
- SEMA3B (113916398): semaphorin 3 [K06840]
- SEMA3G (113918706): semaphorin 3 [K06840]
- SEMA5B (113918824): semaphorin 5 [K06841]
- SEMA5A (113928917): semaphorin 5 [K06841]
- SEMA6D (113909480): semaphorin 6 [K06842]
- SEMA6C (113913942): semaphorin 6 [K06842]
- SEMA6B (113918540): semaphorin 6 [K06842]
- SEMA6A (113928846): semaphorin 6 [K06842]
- NTN1 (113907944): netrin 1 [K06843]
- NTN3 (113933276): netrin 3 [K06844]
- NTN4 (113922748): netrin 4 [K06845]
- PTPN11 (113912429): tyrosine-protein phosphatase non-receptor type 11 isoform X1 [K07293; EC 3.1.3.48]
- 113934090: LOW QUALITY PROTEIN: tyrosine-protein phosphatase non-receptor type 11-like [K07293; EC 3.1.3.48]
- NCK1 (113916887): NCK adaptor protein 1 [K07365]
- ABLIM1 (113923811): actin-binding LIM protein [K07520]
- ABLIM2 (113924996): actin-binding LIM protein [K07520]
- ABLIM3 (113928839): actin-binding LIM protein [K07520]
- UNC5B (113923592): netrin receptor unc-5 [K07521]
- UNC5C (113924786): netrin receptor unc-5 [K07521]
- UNC5D (113925724): netrin receptor unc-5 [K07521]
- UNC5A (113929632): netrin receptor unc-5 [K07521]
- NTNG1 (113913905): netrin-G1 [K07522]
- LRRC4C (113913484): netrin-G1 ligand [K07523]
- RGS3 (113934845): regulator of G-protein signalling 3 [K07524]
- NGEF (113920871): neuronal guanine nucleotide exchange factor [K07525]
- SRGAP3 (113917056): SLIT-ROBO Rho GTPase activating protein [K07526]
- SRGAP1 (113921800): SLIT-ROBO Rho GTPase activating protein [K07526]
- SRGAP2 (113931889): SLIT-ROBO Rho GTPase activating protein [K07526]
- FES (113909112): tyrosine-protein kinase Fes/Fps [K07527; EC 2.7.10.2]
- DPYSL2 (113924726): dihydropyrimidinase-related protein 2 [K07528]
- RHOD (113914432): Ras homolog gene family, member D [K07530]
- RND1 (113922878): Rho family GTPase 1 [K07531]
- 113934661: Rho family GTPase 1 [K07531]
- ARHGEF12 (113915523): rho guanine nucleotide exchange factor 12 isoform X1 [K07532]
- KRAS (113921792): GTPase KRas isoform X1 [K07827]
- NRAS (113931879): GTPase NRas [K07828]
- RRAS (113936085): ras-related protein R-Ras isoform X1 [K07829]
- RAC2 (113922696): ras-related C3 botulinum toxin substrate 2 isoform X1 [K07860]
- RAC3 (113908122): ras-related C3 botulinum toxin substrate 3 isoform X1 [K07861]
- CXCL12 (113919912): stromal cell-derived factor 1 isoform X1 [K10031]
- SHH (113910924): sonic hedgehog protein isoform X1 [K11988]
- MYL5 (113924718): myosin regulatory light chain 5 [K12753]
- MYL9 (113937046): myosin regulatory light polypeptide 9 [K12755]
- 113912551: myosin regulatory light chain 12 [K12757]
- 113912552: myosin regulatory light chain 12 [K12757]
- 113938624: myosin regulatory light chain 12 [K12757]
- 113939338: myosin regulatory light chain 12 [K12757]
- 118356626: myosin regulatory light chain 12 [K12757]
- 118356629: myosin regulatory light chain 12 [K12757]
- BMPR1B (113925802): bone morphogenetic protein receptor type-1B isoform X1 [K13578; EC 2.7.11.30]
- LRRC4 (113911991): netrin-G2 ligand [K16351]
- NTNG2 (113935151): netrin-G2 [K16359]
- BMP7 (113938687): bone morphogenetic protein 7 [K16621]
- NFATC2 (113938162): nuclear factor of activated T-cells, cytoplasmic 2 isoform X1 [K17332]
- NFATC3 (113935527): nuclear factor of activated T-cells, cytoplasmic 3 isoform X1 [K17333]
- NFATC4 (113910134): nuclear factor of activated T-cells, cytoplasmic 4 isoform X1 [K17334]
- ROCK2 (113937156): rho-associated protein kinase 2 isoform X1 [K17388; EC 2.7.11.39]
- PRKCZ (113924857): protein kinase C zeta type isoform X1 [K18952; EC 2.7.11.13]
- NCK2 (113937472): NCK adaptor protein 2 [K19862]
- GDF7 (113938584): growth differentiation factor 7 [K20013]
- BOC (113918185): brother of CDO [K20020]
- RGMA (113910495): repulsive guidance molecule A [K23096]
- LRIG2 (113932878): leucine-rich repeats and immunoglobulin-like domains protein 2 isoform X1 [K24609]
